Regulon: SapurV1A.0407s0040 targets
Species: Salix purpurea
Database: PlantRegMap
Method: promoter scan with the factor's binding motif, no further support

Genes with the motif in their promoter (180):
SapurV1A.0194s0210, SapurV1A.1428s0020, SapurV1A.0490s0120, SapurV1A.0065s0680, SapurV1A.0830s0010, SapurV1A.0017s0680, SapurV1A.0029s0380, SapurV1A.1446s0010, SapurV1A.0206s0070, SapurV1A.0328s0090, SapurV1A.0266s0100, SapurV1A.0428s0130, SapurV1A.0518s0280, SapurV1A.0007s0670, SapurV1A.7809s0010, SapurV1A.0285s0250, SapurV1A.0554s0290, SapurV1A.0113s0150, SapurV1A.3977s0030, SapurV1A.1729s0030, SapurV1A.0269s0090, SapurV1A.0333s0360, SapurV1A.0501s0060, SapurV1A.1102s0060, SapurV1A.0002s0170,
SapurV1A.1399s0020, SapurV1A.0634s0010, SapurV1A.0030s0300, SapurV1A.0077s0520, SapurV1A.0016s0980, SapurV1A.0406s0210, SapurV1A.0198s0070, SapurV1A.0030s0420, SapurV1A.0231s0270, SapurV1A.0094s0130, SapurV1A.0031s0340, SapurV1A.1087s0100, SapurV1A.3432s0020, SapurV1A.1334s0040, SapurV1A.0412s0140, SapurV1A.0872s0030, SapurV1A.0122s0410, SapurV1A.2117s0030, SapurV1A.1202s0080, SapurV1A.0007s0720, SapurV1A.0019s0110, SapurV1A.0554s0090, SapurV1A.6987s0010, SapurV1A.0312s0230, SapurV1A.0160s0240,
SapurV1A.0384s0110, SapurV1A.0418s0130, SapurV1A.8762s0010, SapurV1A.0213s0280, SapurV1A.1491s0010, SapurV1A.1575s0070, SapurV1A.1652s0020, SapurV1A.2700s0010, SapurV1A.0482s0140, SapurV1A.0545s0010, SapurV1A.0395s0230, SapurV1A.0608s0080, SapurV1A.0123s0350, SapurV1A.3068s0020, SapurV1A.0090s0080, SapurV1A.0350s0070, SapurV1A.0148s0120, SapurV1A.0141s0170, SapurV1A.0708s0220, SapurV1A.0717s0130, SapurV1A.1839s0030, SapurV1A.0195s0260, SapurV1A.0034s0330, SapurV1A.0498s0110, SapurV1A.0394s0070,
SapurV1A.0340s0250, SapurV1A.1225s0060, SapurV1A.1217s0050, SapurV1A.1531s0030, SapurV1A.1335s0040, SapurV1A.0007s0700, SapurV1A.1502s0010, SapurV1A.0876s0020, SapurV1A.0212s0040, SapurV1A.0447s0020, SapurV1A.0483s0120, SapurV1A.2125s0010, SapurV1A.3068s0010, SapurV1A.0031s0330, SapurV1A.8765s0010, SapurV1A.0005s0130, SapurV1A.1115s0060, SapurV1A.0032s0440, SapurV1A.0991s0050, SapurV1A.1153s0010, SapurV1A.0219s0340, SapurV1A.4571s0010, SapurV1A.0016s1330, SapurV1A.1200s0100, SapurV1A.0010s0260,
SapurV1A.0009s1320, SapurV1A.0046s0220, SapurV1A.1720s0030, SapurV1A.0316s0030, SapurV1A.0344s0090, SapurV1A.0025s0010, SapurV1A.7810s0010, SapurV1A.0256s0140, SapurV1A.1067s0030, SapurV1A.0040s0320, SapurV1A.0549s0140, SapurV1A.0758s0110, SapurV1A.5129s0010, SapurV1A.1707s0020, SapurV1A.0005s1150, SapurV1A.0404s0040, SapurV1A.1640s0100, SapurV1A.0420s0260, SapurV1A.4047s0010, SapurV1A.0185s0080, SapurV1A.0032s0330, SapurV1A.0195s0270, SapurV1A.1766s0020, SapurV1A.0351s0020, SapurV1A.0954s0050,
SapurV1A.0252s0240, SapurV1A.0468s0260, SapurV1A.0206s0180, SapurV1A.0050s0070, SapurV1A.1704s0020, SapurV1A.0048s0620, SapurV1A.0404s0030, SapurV1A.0709s0120, SapurV1A.3210s0020, SapurV1A.0006s0300, SapurV1A.0249s0130, SapurV1A.0206s0390, SapurV1A.2511s0010, SapurV1A.0190s0180, SapurV1A.0679s0160, SapurV1A.0389s0210, SapurV1A.0086s0190, SapurV1A.0451s0120, SapurV1A.0097s0240, SapurV1A.0089s0170, SapurV1A.0371s0340, SapurV1A.0490s0110, SapurV1A.0007s0710, SapurV1A.0006s1190, SapurV1A.5977s0010,
SapurV1A.0423s0120, SapurV1A.0222s0340, SapurV1A.0060s0170, SapurV1A.0269s0150, SapurV1A.0889s0030, SapurV1A.0520s0150, SapurV1A.1615s0040, SapurV1A.0500s0010, SapurV1A.0544s0040, SapurV1A.0928s0040, SapurV1A.0662s0090, SapurV1A.0412s0150, SapurV1A.0348s0270, SapurV1A.0724s0150, SapurV1A.0594s0050, SapurV1A.0056s0710, SapurV1A.0176s0090, SapurV1A.1375s0020, SapurV1A.0185s0070, SapurV1A.0893s0080, SapurV1A.0344s0270, SapurV1A.1360s0100, SapurV1A.0577s0240, SapurV1A.0201s0240, SapurV1A.5766s0010,
SapurV1A.0968s0120, SapurV1A.0258s0210, SapurV1A.1315s0040, SapurV1A.0672s0180, SapurV1A.0066s0060
